Malonyl-CoA biosynthesis in Roseivirga echinicomitans

Class: Lipid metabolism. Proteins placed by automatic annotation (unreviewed entries).

Sub-pathway: malonyl-CoA from acetyl-CoA
Step 1 of 1: biotin carboxylase (EC 6.3.4.14). Genes: AWN68_04155 (A0A150XJH4)
  N(6)-biotinyl-L-lysyl-[protein] + hydrogencarbonate + ATP = N(6)-carboxybiotinyl-L-lysyl-[protein] + ADP + phosphate + H(+) [RHEA:13501]
Step 1 of 1: acetyl-CoA carboxytransferase (EC 2.1.3.15). Genes: accD (AWN68_11175, A0A150X0R7), accA (AWN68_07685, A0A150X9S2)
  N(6)-carboxybiotinyl-L-lysyl-[protein] + acetyl-CoA = N(6)-biotinyl-L-lysyl-[protein] + malonyl-CoA [RHEA:54728]
